Vesicle trafficking > post-Golgi trafficking > clathrin coated vesicle (CCV) machinery > AP-4 vacuole cargo adaptor complex > medium subunit mu (AP4M)
Panicum hallii, MapMan bin assignment (PLAZA 5.0)

Identifier: 22.3.1.5.3
Parent bin: Vesicle trafficking > post-Golgi trafficking > clathrin coated vesicle (CCV) machinery > AP-4 vacuole cargo adaptor complex

Genes assigned to this bin (1):
- Pahal.2G449800
